Murein Recycling in Psychrobacter arcticus 273 4
Subsystem of EMBL GEMs Psychrobacter arcticus 273 4, a genome-scale metabolic model of Psychrobacter arcticus 273 4. It holds 25 reactions and 17 genes.
The model file names no subsystems; reactions are grouped by the subsystem or pathway that their identifiers have in BiGG, VMH, KEGG or MetaCyc, so a group may be only a fragment of its pathway.

1. Murein D,D-endopeptidase (murein5px4p) (periplasm)
   H2O + Two disacharide linked murein units, pentapeptide crosslinked tetrapeptide (A2pm->D-ala) (middle of chain) → Two linked disacharide pentapeptide and tetrapeptide murein units (uncrosslinked, middle of chain)  (periplasm)
   Genes: WP_011279990.1

2. Murein D,D-endopeptidase (murein4px4px4p) (periplasm)
   H2O + Three disacharide linked murein units (tetrapeptide crosslinked tetrapeptide (A2pm->D-ala) & tetrapeptide corsslinked tetrapeptide (A2pm->D-ala)) (middle of chain) → Three disacharide linked murein units (tetrapeptide crosslinked tetrapeptide (A2pm->D-ala), one uncrosslinked tetrapaptide) (middle of chain)  (periplasm)
   Genes: WP_011279990.1

3. Murein lytic transglycosylase (murein4px4p4p) (periplasm)
   Three disacharide linked murein units (tetrapeptide crosslinked tetrapeptide (A2pm->D-ala), one uncrosslinked tetrapaptide) (middle of chain) → N-Acetyl-D-glucosamine(anhydrous)N-Acetylmuramyl-tetrapeptide + Two disacharide linked murein units, tetrapeptide corsslinked tetrapeptide (A2pm->D-ala) (middle of chain)  (periplasm)
   Genes: WP_011279659.1 or WP_011280544.1 or WP_011280545.1 or WP_011281025.1 or WP_011281209.1

4. GlcNAc-anhMurNAc tetrapeptide transport in via proton symport (periplasm)
   N-Acetyl-D-glucosamine(anhydrous)N-Acetylmuramyl-tetrapeptide [periplasm] + H+ [periplasm] → N-Acetyl-D-glucosamine(anhydrous)N-Acetylmuramyl-tetrapeptide [cytosol] + H+ [cytosol]
   Genes: WP_011280507.1

5. N-Acetyl-D-glucosamine(anhydrous)N-Acetylmuramyl-tetrapeptide amidase
   N-Acetyl-D-glucosamine(anhydrous)N-Acetylmuramyl-tetrapeptide + H2O → L-alanine-D-glutamate-meso-2,6-diaminoheptanedioate-D-alanine + N-Acetyl-D-glucosamine(anhydrous)N-Acetylmuramic acid  (cytosol)
   Genes: WP_011281017.1

6. Tetrapeptide L,D-carboxypeptidase
   L-alanine-D-glutamate-meso-2,6-diaminoheptanedioate-D-alanine + H2O → L-alanine-D-glutamate-meso-2,6-diaminoheptanedioate + D-Alanine  (cytosol)
   Genes: WP_011280117.1

7. UDP-N-acetylmuramate:L-alanyl-gamma-D-glutamyl-meso-diaminopimelate ligase
   L-alanine-D-glutamate-meso-2,6-diaminoheptanedioate + ATP + UDP-N-acetylmuramate → ADP + H+ + Phosphate + UDP-N-acetylmuramoyl-L-alanyl-D-gamma-glutamyl-meso-2,6-diaminopimelate  (cytosol)
   Genes: WP_011279345.1

8. UDP-N-acetylmuramate:L-alanyl-gamma-D-glutamyl-meso-diaminopimelate-D-alanine ligase
   L-alanine-D-glutamate-meso-2,6-diaminoheptanedioate-D-alanine + ATP + UDP-N-acetylmuramate → ADP + H+ + Phosphate + UDP-N-acetylmuramoyl-L-alanyl-D-gamma-glutamyl-meso-2,6-diaminopimelate-D-alanine  (cytosol)
   Genes: WP_011279345.1

9. UDP-N-acetylmuramoyl-L-alanyl-D-gamma-glutamyl-meso-2,6-diaminopimelate-D-alanine L,D-carboxypeptidase
   H2O + UDP-N-acetylmuramoyl-L-alanyl-D-gamma-glutamyl-meso-2,6-diaminopimelate-D-alanine → D-Alanine + UDP-N-acetylmuramoyl-L-alanyl-D-gamma-glutamyl-meso-2,6-diaminopimelate  (cytosol)
   Genes: WP_011280117.1

10. N-Acetyl-D-glucosamine(anhydrous)N-Acetylmuramyl beta -1,4-N-acetylglucosaminidase
   N-Acetyl-D-glucosamine(anhydrous)N-Acetylmuramic acid + H2O → N-Acetyl-D-glucosamine + 1,6-anhydrous-N-Acetylmuramate  (cytosol)
   Genes: WP_011279589.1

11. N-acetylglucosamine kinase, EC 2.7.1.59
   N-Acetyl-D-glucosamine + ATP → N-Acetyl-D-glucosamine 6-phosphate + ADP + H+  (cytosol)

12. 1,6-anhydrous-N-Acetylmuramate kinase
   1,6-anhydrous-N-Acetylmuramate + ATP + H2O → N-acetylmuramate 6-phosphate + ADP + H+  (cytosol)
   Genes: WP_011281227.1

13. N-Acetyl-D-glucosamine(anhydrous)N-Acetylmuramyl-tetrapeptide L,D-carboxypeptidase
   N-Acetyl-D-glucosamine(anhydrous)N-Acetylmuramyl-tetrapeptide + H2O → D-Alanine + N-Acetyl-D-glucosamine(anhydrous)N-Acetylmuramyl-tripeptide  (cytosol)
   Genes: WP_011280117.1

14. N-Acetyl-D-glucosamine(anhydrous)N-Acetylmuramyl-tripeptide amidase
   N-Acetyl-D-glucosamine(anhydrous)N-Acetylmuramyl-tripeptide + H2O → L-alanine-D-glutamate-meso-2,6-diaminoheptanedioate + N-Acetyl-D-glucosamine(anhydrous)N-Acetylmuramic acid  (cytosol)
   Genes: WP_011281017.1

15. N-Acetyl-D-glucosamine(anhydrous)N-Acetylmuramyl-tripeptide beta -1,4-N-acetylglucosaminidase
   N-Acetyl-D-glucosamine(anhydrous)N-Acetylmuramyl-tripeptide + H2O → N-Acetyl-D-glucosamine + 1,6-anhydrous-N-Acetylmuramyl-tripeptide  (cytosol)
   Genes: WP_011279589.1

16. Anhydrous-N-Acetylmuramyl-tripeptide amidase
   1,6-anhydrous-N-Acetylmuramyl-tripeptide + H2O → L-alanine-D-glutamate-meso-2,6-diaminoheptanedioate + 1,6-anhydrous-N-Acetylmuramate  (cytosol)
   Genes: WP_011281017.1

17. N-Acetyl-D-glucosamine(anhydrous)N-Acetylmuramyl-tetrapeptide beta -1,4-N-acetylglucosaminidase
   N-Acetyl-D-glucosamine(anhydrous)N-Acetylmuramyl-tetrapeptide + H2O → N-Acetyl-D-glucosamine + 1,6-anhydrous-N-Acetylmuramyl-tetrapeptide  (cytosol)
   Genes: WP_011279589.1

18. Anhydrous-N-Acetylmuramyl-tetrapeptide amidase
   1,6-anhydrous-N-Acetylmuramyl-tetrapeptide + H2O → L-alanine-D-glutamate-meso-2,6-diaminoheptanedioate-D-alanine + 1,6-anhydrous-N-Acetylmuramate  (cytosol)
   Genes: WP_011281017.1

19. Anhydrous-N-Acetylmuramyl-tetrapeptide L,D-carboxypeptidase
   1,6-anhydrous-N-Acetylmuramyl-tetrapeptide + H2O → D-Alanine + 1,6-anhydrous-N-Acetylmuramyl-tripeptide  (cytosol)
   Genes: WP_011280117.1

20. Murein D,D-endopeptidase (murein4px4p) (periplasm)
   H2O + Two disacharide linked murein units, tetrapeptide corsslinked tetrapeptide (A2pm->D-ala) (middle of chain) → Two linked disacharide tetrapeptide murein units (uncrosslinked, middle of chain)  (periplasm)
   Genes: WP_011279990.1

21. Murein lytic transglycosylase (murein4p4p) (periplasm)
   Two linked disacharide tetrapeptide murein units (uncrosslinked, middle of chain) → 2 N-Acetyl-D-glucosamine(anhydrous)N-Acetylmuramyl-tetrapeptide  (periplasm)
   Genes: WP_011279659.1 or WP_011280544.1 or WP_011280545.1 or WP_011281025.1 or WP_011281209.1

22. Murein L,D-endopeptidase (murein5px3p) (periplasm)
   H2O + Two disacharide linked murein units, pentapeptide corsslinked tripeptide (A2pm->A2pm) (middle of chain) → Two linked disacharide pentapeptide and tripeptide murein units (uncrosslinked, middle of chain)  (periplasm)
   Genes: WP_011279976.1 or WP_011280066.1 or WP_011280209.1 or WP_011281043.1 or WP_041757985.1

23. Murein lytic transglycosylase (murein4p3p) (periplasm)
   Two linked disacharide tetrapeptide and tripeptide murein units (uncrosslinked, middle of chain) → N-Acetyl-D-glucosamine(anhydrous)N-Acetylmuramyl-tripeptide + N-Acetyl-D-glucosamine(anhydrous)N-Acetylmuramyl-tetrapeptide  (periplasm)
   Genes: WP_011279659.1 or WP_011280544.1 or WP_011280545.1 or WP_011281025.1 or WP_011281209.1

24. GlcNAc-anhMurNAc tripeptide transport in via proton symport (periplasm)
   N-Acetyl-D-glucosamine(anhydrous)N-Acetylmuramyl-tripeptide [periplasm] + H+ [periplasm] → N-Acetyl-D-glucosamine(anhydrous)N-Acetylmuramyl-tripeptide [cytosol] + H+ [cytosol]
   Genes: WP_011280507.1

25. Murein lytic transglycosylase (murein3p3p) (periplasm)
   Two linked disacharide tripeptide murein units (uncrosslinked, middle of chain) → 2 N-Acetyl-D-glucosamine(anhydrous)N-Acetylmuramyl-tripeptide  (periplasm)
   Genes: WP_011279659.1 or WP_011280544.1 or WP_011280545.1 or WP_011281025.1 or WP_011281209.1

Genes: WP_011280117.1, WP_011281017.1, WP_011279589.1, WP_011280507.1, WP_011281227.1, WP_011279990.1, WP_011279976.1, WP_011280066.1, WP_011280209.1, WP_011281043.1, WP_041757985.1, WP_011279659.1, WP_011280544.1, WP_011280545.1, WP_011281025.1, WP_011281209.1, WP_011279345.1